# Bacterial secretion system - Adhaeretor mobilis
KEGG pathway amob03070
Organism: Adhaeretor mobilis (Prokaryotes > Bacteria > Planctomycetota > Adhaeretor)
The steps and any description are KEGG's general ones. This genome's genes are matched to them by orthology.
Class: Environmental Information Processing > Membrane transport

## Genes
  HG15A2_12680: outer membrane porin HofQ [K02453]
  pulD_1 (HG15A2_18690): Type II secretion system protein D precursor [K02453]
  epsF_5 (HG15A2_41350): Type II secretion system protein F [K02455]
  epsF_6 (HG15A2_41370): Type II secretion system protein F [K02455]
  xcpT_4 (HG15A2_18760): Type II secretion system protein G precursor [K02456]
  pulG_1 (HG15A2_22290): Type II secretion system protein G precursor [K02456]
  xcpT_6 (HG15A2_26730): Type II secretion system protein G precursor [K02456]
  epsG (HG15A2_26800): Type II secretion system protein G precursor [K02456]
  HG15A2_18740: hypothetical protein [K02458]
  xpsE_3 (HG15A2_18780): Type II secretion system protein E [K02454; EC 7.4.2.8]
  epsE_2 (HG15A2_43350): Type II secretion system protein E [K02454; EC 7.4.2.8]
  HG15A2_15470: preprotein translocase subunit SecE [K03073]
  HG15A2_48900: preprotein translocase subunit SecE [K03073]
  HG15A2_21840: preprotein translocase subunit SecG [K03075]
  secY (HG15A2_48490): Protein translocase subunit SecY [K03076]
  HG15A2_39220: preprotein translocase subunit YajC [K03210]
  yidC (HG15A2_20490): Membrane protein insertase YidC [K03217]
  HG15A2_28510: preprotein translocase subunit SecA [K03070; EC 7.4.2.8]
  HG15A2_35180: preprotein translocase subunit SecA [K03070; EC 7.4.2.8]
  ftsY (HG15A2_30070): Signal recognition particle receptor FtsY [K03110]
  ffh (HG15A2_13740): Signal recognition particle protein [K03106; EC 3.6.5.4]
  HG15A2_32560: twin arginine translocase protein A [K03116]
  HG15A2_32550: sec-independent translocase [K03117]
  tatC2 (HG15A2_35280): Sec-independent protein translocase protein TatCy [K03118]
  HG15A2_03390: Type IV secretory system Conjugative DNA transfer [K03205; EC 7.4.2.8]
  traG (HG15A2_26470): Conjugal transfer protein TraG [K03205; EC 7.4.2.8]
